Sec pathway in Neokomagataea tanensis AH13 NBRC 106556

Genome GCF_006542335.1 (Alphaproteobacteria); 8 of 9 orthologous groups present.

- SecA, Preprotein translocase subunit SecA (COG0653): D5366_RS02475 (WP_141492155.1, 882 aa)
- SecB, Preprotein translocase subunit SecB (COG1952): D5366_RS07930 (WP_141493014.1, 173 aa), D5366_RS10405 (WP_141493580.1, 169 aa)
- SecE, Preprotein translocase subunit SecE (COG0690): D5366_RS03115 (WP_240775313.1, 89 aa)
- SecG, Protein translocase subunit SecG (COG1314): D5366_RS10625 (WP_141493617.1, 106 aa)
- SecY, Preprotein translocase subunit SecY (COG0201): D5366_RS01675 (WP_141492025.1, 456 aa)
- Srp, Signal recognition particle GTPase Srp/Ffh (COG0541): D5366_RS01495 (WP_141491997.1, 472 aa)
- FtsY, Signal recognition particle GTPase FtsY (COG0552): D5366_RS05230 (WP_141492581.1, 318 aa)
- YidC, Membrane protein insertase Oxa1/YidC/SpoIIIJ (COG0706): D5366_RS05910 (WP_141492682.1, 578 aa)
Not found in this genome: Oxa1 (COG1422)
